Membrane Lipid Metabolism in Marinovum algicola DG 898
Subsystem of EMBL GEMs Marinovum algicola DG 898, a genome-scale metabolic model of Marinovum algicola DG 898. It holds 59 reactions and 46 genes.
The model file names no subsystems; reactions are grouped by the subsystem or pathway that their identifiers have in BiGG, VMH, KEGG or MetaCyc, so a group may be only a fragment of its pathway.

reaction | equation | compartment | EC | gene rule | PMID
Acyl-CoA dehydrogenase (butanoyl-CoA) | Butanoyl-CoA + FAD <-> Crotonoyl-CoA + FADH2 | cytosol | 1.3.99.3 | WP_043753048.1 or WP_043753080.1 or WP_048529315.1 or WP_048531852.1 or WP_048531955.1 or WP_048532450.1 or WP_048534174.1 or WP_048535080.1 or WP_048535357.1 | -
3-hydroxyacyl-CoA dehydratase (3-hydroxybutanoyl-CoA) | (S)-3-Hydroxybutanoyl-CoA <-> Crotonoyl-CoA + H2O | cytosol | 4.2.1.55 | WP_028288574.1 or WP_028288592.1 or WP_043753635.1 or WP_048529317.1 or WP_048531078.1 or BMW90_RS10735 [WP_048533611_1] or WP_048534167.1 or WP_048535088.1 | -
Acyl-CoA dehydrogenase (hexanoyl-CoA) | FAD + Hexanoyl-CoA (n-C6:0CoA) <-> FADH2 + Trans-Hex-2-enoyl-CoA | cytosol | 1.3.99.3 | WP_043753048.1 or WP_043753080.1 or WP_048529315.1 or WP_048531852.1 or WP_048531955.1 or WP_048532450.1 or WP_048534174.1 or WP_048535080.1 or WP_048535357.1 | -
3-hydroxyacyl-CoA dehydratase (3-hydroxyhexanoyl-CoA) | (S)-3-Hydroxyhexanoyl-CoA <-> H2O + Trans-Hex-2-enoyl-CoA | cytosol | 4.2.1.74 | WP_028288574.1 or WP_028288592.1 or WP_043753635.1 or WP_048529317.1 or WP_048531078.1 or BMW90_RS10735 [WP_048533611_1] or WP_048534167.1 | -
Acyl-CoA dehydrogenase (octanoyl-CoA) | FAD + Octanoyl-CoA (n-C8:0CoA) <-> FADH2 + Trans-Oct-2-enoyl-CoA | cytosol | 1.3.99.3 | WP_043753048.1 or WP_043753080.1 or WP_048529315.1 or WP_048531852.1 or WP_048531955.1 or WP_048532450.1 or WP_048534174.1 or WP_048535080.1 | -
3-hydroxyacyl-CoA dehydratase (3-hydroxyoctanoyl-CoA) | (S)-3-Hydroxyoctanoyl-CoA <-> H2O + Trans-Oct-2-enoyl-CoA | cytosol | 4.2.1.74 | WP_028288574.1 or WP_028288592.1 or WP_043753635.1 or WP_048529317.1 or WP_048531078.1 or BMW90_RS10735 [WP_048533611_1] or WP_048534167.1 | -
Acyl-CoA dehydrogenase (dodecanoyl-CoA) | Dodecanoyl-CoA (n-C12:0CoA) + FAD -> Trans-Dodec-2-enoyl-CoA + FADH2 | cytosol | 1.3.99.3 | WP_043753048.1 or WP_043753080.1 or WP_048529315.1 or WP_048531852.1 or WP_048531955.1 or WP_048532450.1 or WP_048534174.1 or WP_048535080.1 | -
3-hydroxyacyl-CoA dehydratase (3-hydroxydodecanoyl-CoA) | (S)-3-Hydroxydodecanoyl-CoA <-> Trans-Dodec-2-enoyl-CoA + H2O | cytosol | 4.2.1.74 | WP_028288574.1 or WP_028288592.1 or WP_043753635.1 or WP_048529317.1 or WP_048531078.1 or BMW90_RS10735 [WP_048533611_1] or WP_048534167.1 | -
Acyl-CoA dehydrogenase (tetradecanoyl-CoA) | FAD + Tetradecanoyl-CoA (n-C14:0CoA) <-> FADH2 + Trans-Tetradec-2-enoyl-CoA | cytosol | 1.3.99.3 | WP_043753048.1 or WP_043753080.1 or WP_048529315.1 or WP_048531852.1 or WP_048531955.1 or WP_048532450.1 or WP_048534174.1 or WP_048535080.1 | -
3-cis-2-trans-enoyl-CoA isomerase | Tetradecenoyl-CoA (n-C14:1CoA) <-> Trans-Tetradec-2-enoyl-CoA | cytosol | 5.3.3.8 | WP_028288574.1 or WP_028288592.1 or WP_043753635.1 or WP_048531078.1 or WP_048534167.1 | -
3-hydroxyacyl-CoA dehydratase (3-hydroxytetradecanoyl-CoA) | (S)-3-Hydroxytetradecanoyl-CoA <-> H2O + Trans-Tetradec-2-enoyl-CoA | cytosol | 4.2.1.74 | WP_028288574.1 or WP_028288592.1 or WP_043753635.1 or WP_048529317.1 or WP_048531078.1 or BMW90_RS10735 [WP_048533611_1] or WP_048534167.1 | -
Acyl-CoA dehydrogenase (octadecanoyl-CoA) | FAD + Stearoyl-CoA (n-C18:0CoA) <-> FADH2 + Trans-Octadec-2-enoyl-CoA | cytosol | - | WP_043753048.1 or WP_043753080.1 or WP_048529315.1 or WP_048531852.1 or WP_048531955.1 or WP_048532450.1 or WP_048534174.1 or WP_048535080.1 | -
3-cis-2-trans-enoyl-CoA isomerase | Octadecenoyl-CoA (n-C18:1CoA) <-> Trans-Octadec-2-enoyl-CoA | cytosol | 5.3.3.8 | WP_028288574.1 or WP_028288592.1 or WP_043753635.1 or WP_048531078.1 or WP_048534167.1 | -
3-hydroxyacyl-CoA dehydratase (3-hydroxyoctadecanoyl-CoA) | (S)-3-Hydroxyoctadecanoyl-CoA <-> H2O + Trans-Octadec-2-enoyl-CoA | cytosol | 4.2.1.134 | WP_028288574.1 or WP_028288592.1 or WP_043753635.1 or WP_048529317.1 or WP_048531078.1 or WP_048534167.1 | -
3-cis-2-trans-enoyl-CoA isomerase | Hexadecenoyl-CoA (n-C16:1CoA) <-> Trans-Hexadec-2-enoyl-CoA | cytosol | 5.3.3.8 | WP_028288574.1 or WP_028288592.1 or WP_043753635.1 or WP_048531078.1 or WP_048534167.1 | -
Acyl-CoA dehydrogenase (hexadecanoyl-CoA) | FAD + Palmitoyl-CoA (n-C16:0CoA) <-> FADH2 + Trans-Hexadec-2-enoyl-CoA | cytosol | 1.3.99.3 | WP_043753048.1 or WP_043753080.1 or WP_048529315.1 or WP_048531852.1 or WP_048531955.1 or WP_048532450.1 or WP_048534174.1 or WP_048535080.1 | -
3-hydroxyacyl-CoA dehydratase (3-hydroxyhexadecanoyl-CoA) | (S)-3-Hydroxyhexadecanoyl-CoA <-> H2O + Trans-Hexadec-2-enoyl-CoA | cytosol | 4.2.1.74 | WP_028288574.1 or WP_028288592.1 or WP_043753635.1 or WP_048529317.1 or WP_048531078.1 or BMW90_RS10735 [WP_048533611_1] or WP_048534167.1 | -
Acetyl-CoA C-acetyltransferase | 2 Acetyl-CoA <-> Acetoacetyl-CoA + CoA | cytosol | 2.3.1.9 | WP_043753696.1 or BMW90_RS09330 [WP_048532764_1] or WP_048533005.1 or WP_048533448.1 or BMW90_RS02815 [WP_048533881_1] or WP_048535071.1 | -
3-hydroxyacyl-CoA dehydrogenase (acetoacetyl-CoA) | Acetoacetyl-CoA + H+ + NADH <-> (S)-3-Hydroxybutanoyl-CoA + NAD+ | cytosol | 1.1.1.35 | WP_048529317.1 or BMW90_RS08755 [WP_048532905_1] or WP_048534775.1 | -
3-hydroxyacyl-CoA dehydrogenase (acetoacetyl-CoA) | (S)-3-Hydroxybutanoyl-CoA + NAD+ -> Acetoacetyl-CoA + H+ + NADH | cytosol | 1.1.1.35 | WP_048529317.1 or WP_048535088.1 or WP_048535359.1 | -
3-ketoacyl-CoA thiolase | Acetoacetyl-CoA + CoA -> 2 Acetyl-CoA | cytosol | 2.3.1.9 | WP_048532981.1 | -
Acetyl-CoA C-acyltransferase (butanoyl-CoA) (r) | Acetyl-CoA + Butanoyl-CoA <-> 3-Oxohexanoyl-CoA + CoA | cytosol | 2.3.1.9 | BMW90_RS09330 [WP_048532764_1] or WP_048533005.1 or BMW90_RS02815 [WP_048533881_1] | -
3-hydroxyacyl-CoA dehydrogenase (3-oxohexanoyl-CoA) | 3-Oxohexanoyl-CoA + H+ + NADH <-> (S)-3-Hydroxyhexanoyl-CoA + NAD+ | cytosol | 1.1.1.35 | WP_048529317.1 or BMW90_RS08755 [WP_048532905_1] or WP_048534775.1 | -
3-hydroxyacyl-CoA dehydrogenase (3-oxohexanoyl-CoA) | (S)-3-Hydroxyhexanoyl-CoA + NAD+ -> 3-Oxohexanoyl-CoA + H+ + NADH | cytosol | 1.1.1.35 | WP_048529317.1 or WP_048535359.1 | -
Acetyl-CoA C-acyltransferase (hexanoyl-CoA) (r) | Acetyl-CoA + Hexanoyl-CoA (n-C6:0CoA) <-> 3-Oxooctanoyl-CoA + CoA | cytosol | 2.3.1.9 | WP_048533005.1 or BMW90_RS02815 [WP_048533881_1] | -
3-hydroxyacyl-CoA dehydrogenase (3-oxooctanoyl-CoA) | 3-Oxooctanoyl-CoA + H+ + NADH <-> (S)-3-Hydroxyoctanoyl-CoA + NAD+ | cytosol | 1.1.1.35 | WP_048529317.1 or BMW90_RS08755 [WP_048532905_1] or WP_048534775.1 | -
3-hydroxyacyl-CoA dehydrogenase (3-oxooctanoyl-CoA) | (S)-3-Hydroxyoctanoyl-CoA + NAD+ -> 3-Oxooctanoyl-CoA + H+ + NADH | cytosol | 1.1.1.35 | WP_048529317.1 or WP_048535359.1 | -
Acetyl-CoA C-acyltransferase (octanoyl-CoA) (r) | Acetyl-CoA + Octanoyl-CoA (n-C8:0CoA) <-> 3-Oxodecanoyl-CoA + CoA | cytosol | 2.3.1.9 | WP_048533005.1 or BMW90_RS02815 [WP_048533881_1] | -
3-hydroxyacyl-CoA dehydrogenase (3-oxodecanoyl-CoA) | 3-Oxodecanoyl-CoA + H+ + NADH <-> (S)-3-Hydroxydecanoyl-CoA + NAD+ | cytosol | 1.1.1.35 | WP_048529317.1 or BMW90_RS08755 [WP_048532905_1] or WP_048534775.1 | -
3-hydroxyacyl-CoA dehydratase (3-hydroxydecanoyl-CoA) | (S)-3-Hydroxydecanoyl-CoA <-> Trans-Dec-2-enoyl-CoA + H2O | cytosol | 4.2.1.74 | WP_028288574.1 or WP_028288592.1 or WP_043753635.1 or WP_048529317.1 or WP_048531078.1 or BMW90_RS10735 [WP_048533611_1] or WP_048534167.1 | -
Acyl-CoA dehydrogenase (decanoyl-CoA) | Decanoyl-CoA (n-C10:0CoA) + FAD <-> Trans-Dec-2-enoyl-CoA + FADH2 | cytosol | 1.3.99.3 | WP_043753048.1 or WP_043753080.1 or WP_048529315.1 or WP_048531852.1 or WP_048531955.1 or WP_048532450.1 or WP_048534174.1 or WP_048535080.1 | -
3-hydroxyacyl-CoA dehydrogenase (3-oxodecanoyl-CoA) | (S)-3-Hydroxydecanoyl-CoA + NAD+ -> 3-Oxodecanoyl-CoA + H+ + NADH | cytosol | 1.1.1.35 | WP_048529317.1 or WP_048535359.1 | -
Acetyl-CoA C-acyltransferase (dodecanoyl-CoA) (r) | Acetyl-CoA + Dodecanoyl-CoA (n-C12:0CoA) <-> 3-Oxotetradecanoyl-CoA + CoA | cytosol | 2.3.1.9 | WP_048533005.1 or BMW90_RS02815 [WP_048533881_1] | -
3-hydroxyacyl-CoA dehydrogenase (3-oxotetradecanoyl-CoA) | 3-Oxotetradecanoyl-CoA + H+ + NADH <-> (S)-3-Hydroxytetradecanoyl-CoA + NAD+ | cytosol | 1.1.1.35 | WP_048529317.1 or BMW90_RS08755 [WP_048532905_1] or WP_048534775.1 | -
3-hydroxyacyl-CoA dehydrogenase (3-oxotetradecanoyl-CoA) | (S)-3-Hydroxytetradecanoyl-CoA + NAD+ -> 3-Oxotetradecanoyl-CoA + H+ + NADH | cytosol | 1.1.1.35 | WP_048529317.1 or WP_048535359.1 | -
Acetyl-CoA C-acyltransferase (tetradecanoyl-CoA) (r) | Acetyl-CoA + Tetradecanoyl-CoA (n-C14:0CoA) <-> 3-Oxohexadecanoyl-CoA + CoA | cytosol | 2.3.1.9 | WP_048533005.1 or BMW90_RS02815 [WP_048533881_1] | -
3-hydroxyacyl-CoA dehydrogenase (3-oxohexadecanoyl-CoA) | 3-Oxohexadecanoyl-CoA + H+ + NADH <-> (S)-3-Hydroxyhexadecanoyl-CoA + NAD+ | cytosol | 1.1.1.35 | WP_048529317.1 or BMW90_RS08755 [WP_048532905_1] or WP_048534775.1 | -
3-hydroxyacyl-CoA dehydrogenase (3-oxohexadecanoyl-CoA) | (S)-3-Hydroxyhexadecanoyl-CoA + NAD+ -> 3-Oxohexadecanoyl-CoA + H+ + NADH | cytosol | 1.1.1.35 | WP_048529317.1 or WP_048535359.1 | -
Acetyl-CoA acyltransferase (hexadecanoyl-CoA), (r) | 3-Oxooctadecanoyl-CoA + CoA <-> Acetyl-CoA + Palmitoyl-CoA (n-C16:0CoA) | cytosol | - | BMW90_RS02815 [WP_048533881_1] | -
Acetyl-CoA carboxylase | Acetyl-CoA + ATP + Bicarbonate -> ADP + H+ + Malonyl-CoA + Phosphate | cytosol | 6.4.1.2 | accB [WP_048532358_1] and WP_048532359.1 and BMW90_RS22895 [WP_048532999_1] and WP_048533278.1 | -
Malonyl-CoA-ACP transacylase | Acyl carrier protein + Malonyl-CoA <-> CoA + Malonyl-[acyl-carrier protein] | cytosol | 2.3.1.86 | WP_048532112.1 | -
Fatty acid biosynthesis (n-C12:0) | Acetoacetyl-ACP + 14 H+ + 4 Malonyl-[acyl-carrier protein] + 10 NADPH -> 4 Acyl carrier protein + 4 CO2 + Dodecanoyl-ACP (n-C12:0ACP) + 5 H2O + 10 NADP+ | cytosol | - | (fabI [WP_048531415_1] and fabZ [WP_048531719_1] and fabF [WP_048532109_1] and WP_048532111.1) or (fabI [WP_048531415_1] and fabZ [WP_048531719_1] and WP_048532111.1 and WP_048532873.1) or (fabI [WP_048531415_1] and fabF [WP_048532109_1] and WP_048532111.1 and fabA [WP_048532875_1]) or (fabI [WP_048531415_1] and WP_048532111.1 and WP_048532873.1 and fabA [WP_048532875_1]) | -
Acetyl-CoA ACP transacylase | Acyl carrier protein + Acetyl-CoA <-> Acetyl-ACP + CoA | cytosol | 2.3.1.86 | WP_048531892.1 or fabF [WP_048532109_1] or WP_048532873.1 or (WP_048531892.1 and BMW90_RS11260 [WP_048532110_1]) | -
Beta-ketoacyl-ACP synthase | Acetyl-ACP + H+ + Malonyl-[acyl-carrier protein] -> Acyl carrier protein + Acetoacetyl-ACP + CO2 | cytosol | 2.3.1.86 | WP_048531342.1 or WP_048531892.1 or fabF [WP_048532109_1] or WP_048532873.1 or (WP_048531342.1 and WP_048531892.1) | -
Fatty acid biosynthesis (n-C14:0) | Acetoacetyl-ACP + 17 H+ + 5 Malonyl-[acyl-carrier protein] + 12 NADPH -> 5 Acyl carrier protein + 5 CO2 + 6 H2O + Myristoyl-ACP (n-C14:0ACP) + 12 NADP+ | cytosol | - | (fabI [WP_048531415_1] and fabZ [WP_048531719_1] and fabF [WP_048532109_1] and WP_048532111.1) or (fabI [WP_048531415_1] and fabZ [WP_048531719_1] and WP_048532111.1 and WP_048532873.1) or (fabI [WP_048531415_1] and fabF [WP_048532109_1] and WP_048532111.1 and fabA [WP_048532875_1]) or (fabI [WP_048531415_1] and WP_048532111.1 and WP_048532873.1 and fabA [WP_048532875_1]) | -
Fatty acid biosynthesis (n-C14:1) | Acetoacetyl-ACP + 16 H+ + 5 Malonyl-[acyl-carrier protein] + 11 NADPH -> 5 Acyl carrier protein + 5 CO2 + 6 H2O + 11 NADP+ + Cis-tetradec-7-enoyl-[acyl-carrier protein] (n-C14:1) | cytosol | - | fabI [WP_048531415_1] and fabZ [WP_048531719_1] and WP_048532111.1 and WP_048532873.1 and fabA [WP_048532875_1] | -
Fatty acid biosynthesis (n-C16:0) | Acetoacetyl-ACP + 20 H+ + 6 Malonyl-[acyl-carrier protein] + 14 NADPH -> 6 Acyl carrier protein + 6 CO2 + 7 H2O + 14 NADP+ + Palmitoyl-ACP (n-C16:0ACP) | cytosol | - | (fabI [WP_048531415_1] and fabZ [WP_048531719_1] and fabF [WP_048532109_1] and WP_048532111.1) or (fabI [WP_048531415_1] and fabZ [WP_048531719_1] and WP_048532111.1 and WP_048532873.1) or (fabI [WP_048531415_1] and fabF [WP_048532109_1] and WP_048532111.1 and fabA [WP_048532875_1]) or (fabI [WP_048531415_1] and WP_048532111.1 and WP_048532873.1 and fabA [WP_048532875_1]) | -
Fatty acid biosynthesis (n-C16:1) | Acetoacetyl-ACP + 19 H+ + 6 Malonyl-[acyl-carrier protein] + 13 NADPH -> 6 Acyl carrier protein + 6 CO2 + 7 H2O + Cis-hexadec-9-enoyl-[acyl-carrier protein] (n-C16:1) + 13 NADP+ | cytosol | - | fabI [WP_048531415_1] and fabZ [WP_048531719_1] and WP_048532111.1 and WP_048532873.1 and fabA [WP_048532875_1] | -
Fatty acid biosynthesis (n-C18:1) | Acetoacetyl-ACP + 22 H+ + 7 Malonyl-[acyl-carrier protein] + 15 NADPH -> 7 Acyl carrier protein + 7 CO2 + 8 H2O + 15 NADP+ + Cis-octadec-11-enoyl-[acyl-carrier protein] (n-C18:1) | cytosol | - | fabI [WP_048531415_1] and fabZ [WP_048531719_1] and fabF [WP_048532109_1] and WP_048532111.1 and WP_048532873.1 and fabA [WP_048532875_1] | -
3-hydroxy-myristoyl-ACP synthesis | Dodecanoyl-ACP (n-C12:0ACP) + 2 H+ + Malonyl-[acyl-carrier protein] + NADPH -> (R)-3-Hydroxytetradecanoyl-[acyl-carrier protein] + Acyl carrier protein + CO2 + NADP+ | cytosol | - | (fabF [WP_048532109_1] and WP_048532111.1) or (WP_048532111.1 and WP_048532873.1) or (WP_027264368.1 and WP_048531342.1 and WP_048531892.1) or (WP_027264415.1 and WP_048531342.1 and WP_048531892.1) or (WP_048531342.1 and WP_048531892.1 and WP_048534896.1) | -
Beta-ketoacyl-ACP synthase (2) | Acetyl-CoA + H+ + Malonyl-[acyl-carrier protein] -> Acetoacetyl-ACP + CO2 + CoA | cytosol | 2.3.1.180 | WP_048531892.1 or fabF [WP_048532109_1] or WP_048535032.1 or (WP_048531342.1 and WP_048531892.1) | -
Malonyl-ACP decarboxylase | H+ + Malonyl-[acyl-carrier protein] -> Acetyl-ACP + CO2 | cytosol | 4.1.1.87 | WP_048531342.1 or WP_048531892.1 or fabF [WP_048532109_1] or WP_048532873.1 | -
Acetyl-CoA C-acyltransferase (decanoyl-CoA) (r) | 3-Oxododecanoyl-CoA + CoA -> Acetyl-CoA + Decanoyl-CoA (n-C10:0CoA) | cytosol | 2.3.1.9 | WP_048533005.1 or BMW90_RS02815 [WP_048533881_1] | -
CDP-Diacylglycerol pyrophostatase (Ecoli) | H2O + 0.02 CDPdiacylglycerol (E coli) -> CMP + 2 H+ + 0.02 Phosphatidate (E.coli) | cytosol | - | - | -
CDP-Diacylglycerol synthetase (Ecoli) | CTP + H+ + 0.02 Phosphatidate (E.coli) <-> Diphosphate + 0.02 CDPdiacylglycerol (E coli) | cytosol | - | WP_048531714.1 | -
3-hydroxyacyl-CoA dehydrogenase (3-oxododecanoyl-CoA) | 3-Oxododecanoyl-CoA + H+ + NADH <-> (S)-3-Hydroxydodecanoyl-CoA + NAD+ | cytosol | 1.1.1.35 | WP_048529317.1 or BMW90_RS08755 [WP_048532905_1] or WP_048534775.1 | -
3-hydroxyacyl-CoA dehydrogenase (3-oxododecanoyl-CoA) | (S)-3-Hydroxydodecanoyl-CoA + NAD+ -> 3-Oxododecanoyl-CoA + H+ + NADH | cytosol | 1.1.1.35 | WP_048529317.1 or WP_048535359.1 | -
3-hydroxyacyl-CoA dehydrogenase (3-oxooctadecanoyl-CoA), peroxisomal | 3-Oxooctadecanoyl-CoA + H+ + NADH <-> (S)-3-Hydroxyoctadecanoyl-CoA + NAD+ | cytosol | 1.1.1.35 | WP_048529317.1 or BMW90_RS08755 [WP_048532905_1] or WP_048534775.1 | -
3-hydroxyacyl-CoA dehydrogenase (3-oxooctadecanoyl-CoA) | (S)-3-Hydroxyoctadecanoyl-CoA + NAD+ -> 3-Oxooctadecanoyl-CoA + H+ + NADH | cytosol | 1.1.1.35 | WP_048529317.1 | -